Ubiquinone biosynthesis in Tupaia belangeri chinensis

Class: Cofactor biosynthesis. Proteins placed by automatic annotation (unreviewed entries).

Member: 4-hydroxybenzoate polyprenyltransferase (EC 2.5.1.39). Genes: TREES_T100008720 (L9L0B4), TREES_T100008719 (L9L0S6)
  all-trans-decaprenyl diphosphate + 4-hydroxybenzoate = 4-hydroxy-3-(all-trans-decaprenyl)benzoate + diphosphate [RHEA:44564]
  menadiol + (2E,6E,10E)-geranylgeranyl diphosphate = menaquinol-4 + diphosphate [RHEA:74083]
Member: 2-methoxy-6-polyprenyl-1,4-benzoquinol methylase (EC 2.1.1.201). Genes: COQ5 (TREES_T100018663, L9KM51)
  2-methoxy-6-(all-trans-decaprenyl)benzene-1,4-diol + S-adenosyl-L-methionine = 5-methoxy-2-methyl-3-(all-trans-decaprenyl)benzene-1,4-diol + S-adenosyl-L-homocysteine + H(+) [RHEA:44764]
Member: 3-demethoxyubiquinol 3-hydroxylase (EC 1.14.99.60). Genes: COQ7 (TREES_T100018417, L9KXN2)
  a 5-methoxy-2-methyl-3-(all-trans-polyprenyl)benzene-1,4-diol + AH2 + O2 = a 3-demethylubiquinol + A + H2O [RHEA:50908]
Member: 4-hydroxy-3-methoxy-5-polyprenylbenzoate decarboxylase (EC 4.1.1.130). Genes: COQ4 (TREES_T100004274, L9KHQ7)
  4-hydroxy-3-methoxy-5-(all-trans-decaprenyl)benzoate + H(+) = 2-methoxy-6-(all-trans-decaprenyl)phenol + CO2 [RHEA:81275]
Member: 2-methoxy-6-polyprenylphenol 4-hydroxylase (EC 1.14.15.46); 4-hydroxy-3-polyprenylbenzoate 5-hydroxylase (EC 1.14.15.45). Genes: COQ6 (TREES_T100010363, L8Y0N4)
  2-methoxy-6-(all-trans-decaprenyl)phenol + 2 reduced [2Fe-2S]-[ferredoxin] + O2 + 2 H(+) = 2-methoxy-6-(all-trans-decaprenyl)benzene-1,4-diol + 2 oxidized [2Fe-2S]-[ferredoxin] + H2O [RHEA:81295]
  4-hydroxy-3-(all-trans-decaprenyl)benzoate + 2 reduced [2Fe-2S]-[ferredoxin] + O2 + 2 H(+) = 3,4-dihydroxy-5-(all-trans-decaprenyl)benzoate + 2 oxidized [2Fe-2S]-[ferredoxin] + H2O [RHEA:81259]
Other members. Genes: TREES_T100002936 (L9KTQ2)
